A KEGG organism pathway
Organism: Christiangramia forsetii (Prokaryotes > Bacteria > Bacteroidota > Christiangramia)
Derived from the reference map by orthology, which does not show that the pathway is active here.

## Reactions
  L-Methionine => S-Adenosyl-L-methionine. Orthophosphate + Diphosphate + S-Adenosyl-L-methionine <=> ATP + L-Methionine + H2O (R00177, EC 2.5.1.6). Catalysed by S-adenosylmethionine synthetase: metK (GFO_0314).
  cis-beta-D-Glucosyl-2-hydroxycinnamate => cis-2-Hydroxycinnamate. cis-beta-D-Glucosyl-2-hydroxycinnamate + H2O <=> cis-2-Hydroxycinnamate + D-Glucose (R04998, EC 3.2.1.21). Catalysed by beta-glucosidase: bglX (GFO_0367), bglX (GFO_3467).

## Compounds on the reference map, across all species
S-Adenosyl-L-methionine; Acetyl-CoA; Oxaloacetate; L-Aspartate; L-Methionine; Phosphoenolpyruvate; L-Tryptophan; L-Phenylalanine; L-Tyrosine; Malonyl-CoA; Anthranilate; Agmatine; p-Coumaroyl-CoA; Chorismate; Prephenate; Caffeoyl-CoA; Geranylgeranyl diphosphate; Feruloyl-CoA; trans-Cinnamate; trans,trans-Farnesyl diphosphate; Indole; Shikimate; Coniferyl alcohol; Squalene; Bergaptol; Xanthotoxol; (S)-2,3-Epoxysqualene; 1-O-Galloyl-beta-D-glucose; 3-(2-Hydroxyphenyl)propanoate; Gallate; Scopolin; Bergapten; Scopoletin; trans-2-Hydroxycinnamate; Xanthotoxin; Isopimpinellin; Dihydrocoumarin; 3-Dehydroshikimate; 5-Hydroxyxanthotoxin; Indoleglycerol phosphate; p-Coumaroylagmatine; Pentagalloylglucose; DIMBOA-glucoside; trans-beta-D-Glucosyl-2-hydroxycinnamate; Nicotianamine; (+)-Pinoresinol; cis-2-Hydroxycinnamate; cis-beta-D-Glucosyl-2-hydroxycinnamate; Coumarin; Zeaxanthin; Dronabinol; Cannabidiol; Gramine; Hordatine A; Hordatine B; Crocetin; Crocin; beta-Amyrin; Echinocystic acid; Ginsenoside Rg1; Quillaic acid; Angelicin; Esculetin; Fraxetin; Marmesin; Psoralen; Scoparone; Umbelliferone; Deoxypodophyllotoxin; Dihydroanhydropodorhizol; Lariciresinol; Matairesinol; Cannabidiolic acid; Podophyllotoxin; 3-Hydroxyindolin-2-one; Indolin-2-one; 2'-Deoxymugineic acid; 3''-Deamino-3''-oxonicotianamine; Mugineic acid; 3-Epihydroxymugineic acid; 3-Epihydroxy-2'-deoxymugineic acid; HBOA; DIBOA; DIBOA-glucoside; Picrocrocin; Safranal; Oleanolic acid; trans-Crocetin (beta-D-glucosyl) (beta-D-gentibiosyl) ester; TRIBOA-glucoside; Isoscopoletin; Osthenol; Demethylsuberosin; Secoisolariciresinol; Feruloylagmatine; (+)-Columbianetin; Crocetin dialdehyde; (3S)-3-Hydroxycyclocitral; Dammarenediol-II; beta-D-Glucosyl crocetin; Bis(beta-D-glucosyl) crocetin; beta-D-Gentiobiosyl crocetin; Cannabigerolate; 3,5,7-Trioxododecanoyl-CoA; 2,4-Dihydroxy-6-pentylbenzoate; (-)-Lariciresinol; (-)-Pinoresinol; (+)-Secoisolariciresinol; Ginsenoside Rb1; Protopanaxadiol; Protopanaxatriol; Ginsenoside Rd; Ginsenoside Rg3; Ginsenoside F2; Ginsenoside F1; beta-Citraurin; Bursehernin; (-)-5'-Demethylyatein; Pluviatolide; 6-Hydroxyferuloyl-CoA; 3-(Aminomethyl)indole; (1H-Indol-3-yl)-N-methylmethanamine; Delta9-Tetrahydrocannabinolate; Sideretin; 2,4-Dihydroxycinnamoyl-CoA; Ginsenoside C-K; (20S)-Ginsenoside Rh2; Ginsenoside Rh1; Bergamottin; Epoxybergamottin; 6',7'-Dihydroxybergamottin; 3,5-Dehydroshikimate; 5,8-Dihydroxypsoralen; 8-Hydroxybergapten; 6,7,8-Trihydroxycoumarin; Quillaic acid 3-O-beta-D-glucuronide; Quillaic acid 3-O-beta-D-galactosyl-1,2-beta-D-glucuronide; Quillaic acid 3-O-beta-D-xylosyl-1,3-(beta-D-galactosyl-1,2)-beta-D-glucuronide; Quillaic acid 3-O-alpha-L-rhamnosyl-1,3-(beta-D-galactosyl-1,2)-beta-D-glucuronide; Quillaic acid 3-O-beta-D-xylosyl-1,3-(beta-D-galactosyl-1,2)-beta-D-glucuronide-28-O-beta-D-fucoside; Quillaic acid 3-O-alpha-L-rhamnosyl-1,3-(beta-D-galactosyl-1,2)-beta-D-glucuronide-28-O-beta-D-fucoside; Quillaic acid 3-O-beta-D-xylosyl-1,3-(beta-D-galactosyl-1,2)-beta-D-glucuronide-28-O-alpha-L-rhamnosyl-1,2-beta-D-fucoside; Quillaic acid 3-O-alpha-L-rhamnosyl-1,3-(beta-D-galactosyl-1,2)-beta-D-glucuronide-28-O-alpha-L-rhamnosyl-1,2-beta-D-fucoside; Quillaic acid 3-O-beta-D-xylosyl-1,3-(beta-D-galactosyl-1,2)-beta-D-glucuronide-28-O-beta-D-xylosyl-1,4-alpha-L-rhamnosyl-1,2-beta-D-fucoside; Quillaic acid 3-O-alpha-L-rhamnosyl-1,3-(beta-D-galactosyl-1,2)-beta-D-glucuronide-28-O-beta-D-xylosyl-1,4-alpha-L-rhamnosyl-1,2-beta-D-fucoside; Quillaic acid 3-O-beta-D-xylosyl-1,3-(beta-D-galactosyl-1,2)-beta-D-glucuronide-28-O-beta-D-xylosyl-1,3-beta-D-xylosyl-1,4-alpha-L-rhamnosyl-1,2-beta-D-fucoside; Quillaic acid 3-O-alpha-L-rhamnosyl-1,3-(beta-D-galactosyl-1,2)-beta-D-glucuronide-28-O-beta-D-xylosyl-1,3-beta-D-xylosyl-1,4-alpha-L-rhamnosyl-1,2-beta-D-fucoside; Quillaic acid 3-O-beta-D-xylosyl-1,3-(beta-D-galactosyl-1,2)-beta-D-glucuronide-28-O-beta-D-apiosyl-1,3-beta-D-xylosyl-1,4-alpha-L-rhamnosyl-1,2-beta-D-fucoside; Quillaic acid 3-O-alpha-L-rhamnosyl-1,3-(beta-D-galactosyl-1,2)-beta-D-glucuronide-28-O-beta-D-apiosyl-1,3-beta-D-xylosyl-1,4-alpha-L-rhamnosyl-1,2-beta-D-fucoside; Quillaic acid 3-O-beta-D-xylosyl-1,3-(beta-D-galactosyl-1,2)-beta-D-glucuronide 28-O-beta-D-apiosyl-1,3-beta-D-xylosyl-1,4-(beta-D-glucosyl-1,3)-alpha-L-rhamnosyl-1,2-(alpha-L-rhamnosyl-1,3)-4-O-acetyl-beta-D-fucoside

This pathway is Biosynthesis of various plant secondary metabolites - Christiangramia forsetii.
KEGG pathway gfo00999
Class: Metabolism > Biosynthesis of other secondary metabolites

## Related pathways
  Glycolysis / Gluconeogenesis; Citrate cycle (TCA cycle); Cysteine and methionine metabolism; Phenylalanine, tyrosine and tryptophan biosynthesis; Terpenoid backbone biosynthesis
